Chitin degradation in Kluyvera genomosp. 2

Class: Glycan degradation. Proteins placed by automatic annotation (unreviewed entries).

Member: chitin disaccharide deacetylase (EC 3.5.1.105). Genes: chbG (C8256_10645, A0A2T2Y3E6)
  N,N'-diacetylchitobiose + H2O = N-acetyl-beta-D-glucosaminyl-(1->4)-D-glucosamine + acetate [RHEA:27469]
  diacetylchitobiose-6'-phosphate + H2O = N'-monoacetylchitobiose-6'-phosphate + acetate [RHEA:35083]
